Siroheme biosynthesis in Faecalitalea cylindroides

Class: Porphyrin-containing compound metabolism. Proteins placed by automatic annotation (unreviewed entries).

Other members. Genes: B5F14_08420 (A0A1Y4LSV4)
